Anaplerotic Reactions in Pedobacter glucosidilyticus DSM 23534
Subsystem of EMBL GEMs Pedobacter glucosidilyticus DSM 23534, a genome-scale metabolic model of Pedobacter glucosidilyticus DSM 23534. It holds 4 reactions and 5 genes.
The model file names no subsystems; reactions are grouped by the subsystem or pathway that their identifiers have in BiGG, VMH, KEGG or MetaCyc, so a group may be only a fragment of its pathway.

reaction | equation | compartment | EC | gene rule | PMID
Malic enzyme (NADP) | L-Malate + NADP+ -> CO2 + NADPH + Pyruvate | cytosol | 1.1.1.40 | WP_026905423.1 | -
Inorganic diphosphatase | H2O + Diphosphate -> H+ + 2 Phosphate | cytosol | 3.6.1.1 | WP_026902485.1 or WP_026902572.1 or WP_026902648.1 | -
Inorganic triphosphatase | H2O + Inorganic triphosphate -> H+ + Phosphate + Diphosphate | cytosol | 3.6.1.25 | WP_026902485.1 or WP_026902648.1 | -
Phosphoenolpyruvate carboxylase | CO2 + H2O + Phosphoenolpyruvate -> H+ + Oxaloacetate + Phosphate | cytosol | 4.1.1.31 | WP_026904841.1 | -

Genes: WP_026905423.1, WP_026902485.1, WP_026902572.1, WP_026902648.1, WP_026904841.1